Organism: Lonicera japonica
Source: MapMan bin assignment (PLAZA 5.0)

Genes assigned to this bin (5):
Lj2P262T50, Lj8C42T7, Lj9A577T60, Lj7A519T42, Lj4P783T56

MapMan bin: Cell cycle organisation > organelle division > mitochondrion and peroxisome division > peroxisomal fission factor (PEX11)
Identifier: 13.6.2.5
Parent bin: Cell cycle organisation > organelle division > mitochondrion and peroxisome division
